Organism: Iodidimonas nitroreducens. Proteins placed by automatic annotation (unreviewed entries).

Sub-pathway: N-formimidoyl-L-glutamate from L-histidine
Step 1 of 3: histidine ammonia-lyase (EC 4.3.1.3). Genes: hutH_2 (JCM17846_30800, A0A5A7NBB3)
  L-histidine = trans-urocanate + NH4(+) [RHEA:21232]
Step 2 of 3: urocanate hydratase (EC 4.2.1.49). Genes: hutU (JCM17846_30790, A0A5A7NBT5)
  4-imidazolone-5-propanoate = trans-urocanate + H2O [RHEA:13101]

Pathway: L-histidine degradation into L-glutamate (amino-acid degradation) in Iodidimonas nitroreducens.
